Pathway: Proteasome - Ciona intestinalis (yellow sea squirt)
KEGG pathway cin03050
Organism: Ciona intestinalis (yellow sea squirt) (Eukaryotes > Animals > other Chordates > Tunicates)
Genes are placed on KEGG's reference pathway by orthology. The organism may not use every step.
Class: Genetic Information Processing > Folding, sorting and degradation

The proteasome is a protein-destroying apparatus involved in many essential cellular functions, such as regulation of cell cycle, cell differentiation, signal transduction pathways, antigen processing for appropriate immune responses, stress signaling, inflammatory responses, and apoptosis. It is capable of degrading a variety of cellular proteins in a rapid and timely fashion and most substrate proteins are modified by ubiquitin before their degradation by the proteasome. The proteasome is a large protein complex consisting of a proteolytic core called the 20S particle and ancillary factors that regulate its activity in various ways. The most common form is the 26S proteasome containing one 20S core particle and two 19S regulatory particles that enable the proteasome to degrade ubiquitinated proteins by an ATP-dependent mechanism. Another form is the immunoproteasome containing two 11S regulatory particles, PA28 alpha and PA28 beta, which are induced by interferon gamma under the conditions of intensified immune response. Other regulatory particles include PA28 gamma and PA200. Although PA28 gamma also belongs to a family of activators of the 20S proteasome, it is localized within the nucleus and forms a homoheptamer. PA28 gamma has been implicated in the regulation of cell cycle progression and apoptosis. PA200 has been identified as a large nuclear protein that stimulates proteasomal hydrolysis of peptides.

## Genes
100183036: proteasome subunit alpha type-1-like [K02725; EC 3.4.25.1]
100179585: proteasome subunit alpha type-2-like [K02726; EC 3.4.25.1]
100177476: proteasome subunit alpha type-3-like [K02727; EC 3.4.25.1]
100176195: proteasome subunit alpha type-5-like [K02729; EC 3.4.25.1]
100182573: proteasome subunit alpha type-6-like isoform X1 [K02730; EC 3.4.25.1]
100176760: proteasome subunit alpha type-7 [K02731; EC 3.4.25.1]
100176741: proteasome subunit beta type-1-B-like [K02732; EC 3.4.25.1]
100179460: proteasome subunit beta type-2-like [K02734; EC 3.4.25.1]
113474124: proteasome subunit beta type-3-like [K02735; EC 3.4.25.1]
100183387: proteasome subunit beta type-4-like [K02736; EC 3.4.25.1]
100186602: proteasome subunit beta type-5 [K02737; EC 3.4.25.1]
100181414: proteasome subunit beta type-6-like [K02738; EC 3.4.25.1]
zeta (445762): proteasome Z subunit [K02739; EC 3.4.25.1]
100181495: 26S proteasome regulatory subunit N1 [K03028]
100183046: 26S proteasome regulatory subunit N10 [K03029]
100179683: 26S proteasome non-ATPase regulatory subunit 14 [K03030]
100182491: 26S proteasome regulatory subunit N12 [K03031]
100178446: 26S proteasome regulatory subunit N2 [K03032]
100181298: 26S proteasome regulatory subunit N3 [K03033]
100177732: 26S proteasome regulatory subunit N5 [K03035]
100186374: 26S proteasome regulatory subunit N6 [K03036]
100184510: 26S proteasome regulatory subunit N7 [K03037]
100183181: 26S proteasome regulatory subunit N8 [K03038]
100184104: 26S proteasome regulatory subunit N9 [K03039]
100185096: 26S proteasome regulatory subunit T1 [K03061]
100182082: 26S proteasome regulatory subunit T2 [K03062]
100184190: 26S proteasome regulatory subunit T3 [K03063]
100187162: 26S proteasome regulatory subunit T4 [K03064]
100181458: 26S proteasome regulatory subunit T5 [K03065]
100184778: 26S proteasome regulatory subunit T6 [K03066]
100179410: 26S proteasome regulatory subunit N13 [K06691]
104266688: 26S proteasome regulatory subunit N4 [K06693]
100187047: proteasome activator subunit 4 [K06699]
113474870: proteasome maturation protein [K11599]
